MapMan bin: RNA biosynthesis > transcriptional regulation > transcription factor (TUB)
Species: Salvia bowleyana
Database: MapMan bin assignment (PLAZA 5.0)
Identifier: 15.5.21
Parent bin: RNA biosynthesis > transcriptional regulation

Genes assigned to this bin (14):
- SalBow1G5014
- SalBow1G7912
- SalBow2G0669
- SalBow3G4297
- SalBow5G3685
- SalBow5G4327
- SalBow5G5449
- SalBow6G2410
- SalBow6G4002
- SalBow7G1711
- SalBow7G2559
- SalBow7G3891
- SalBow7G4111
- SalBow8G2988
